Toluene degradation in Edwardsiella tarda EIB202
Subsystem of AGORA2 Edwardsiella tarda EIB202, a genome-scale metabolic model of Edwardsiella tarda EIB202, version 2.01. It holds 3 reactions and 2 genes.

1. 3-Methylbenzaldehyde: NADP+ Oxidoreductase (3MBALDOR)
   3-Methylbenzaldehyde + Water + Nicotinamide adenine dinucleotide phosphate ⇌ 2 proton + m-toluate + Nicotinamide adenine dinucleotide phosphate - reduced  (cytosol)
   Genes: epd

2. benzaldehyde:NADP+ oxidoreductase (BZALDOR)
   Benzaldehyde + Water + Nicotinamide adenine dinucleotide phosphate ⇌ benzoate + 2 proton + Nicotinamide adenine dinucleotide phosphate - reduced  (cytosol)
   Genes: epd

3. 4-Carboxymethyl-4-methylbut-2-en-1,4-olide methylmutase (CMMBMM)
   4-Methylmuconolactone ⇌ 3-Methylmuconolactone  (cytosol)
   Genes: purE